Carbohydrate metabolism

Organism: Oryza meridionalis
Source: Plant Reactome R-OME-2883407; GO: carbohydrate metabolic process (GO:0005975)

Inferred computationally, by protein orthology, from the curated rice pathway; names of forms and residue numbers follow that pathway's proteins.

Part of: Metabolism and regulation
Child pathways:
- CMP-KDO biosynthesis II (from D-arabinose 5-phosphate)
- Cytosolic glycolysis
- Plastid glycolysis
- Calvin cycle
- Dolichyl-diphosphooligosaccharide biosynthesis
- Stachyose biosynthesis
- Cellulose biosynthesis
- Starch biosynthesis
- Sucrose biosynthesis
- GDP-D-rhamnose biosynthesis
- GDP-L-fucose biosynthesis I (from GDP-D-mannose)
- GDP-mannose metabolism
- Peptidoglycan biosynthesis I
- UDP-D-glucuronate biosynthesis (from myo-inositol)
- UDP-D-xylose biosynthesis
- UDP-L-arabinose biosynthesis and transport
- UDP-D-apiose biosynthesis
- Fructan biosynthesis
- Galactose degradation II
- Glycerol degradation I
- Mannose degradation
- Trehalose biosynthesis I
- Trehalose degradation II
- Xylan biosynthesis
- Xyloglucan biosynthesis
- Xylogalacturonan biosynthesis
- Xylose degradation

Participating genes (sub-pathways included) (140): OMERI01G01300, OMERI01G04460, OMERI01G05230, OMERI01G06480, OMERI01G11980, OMERI01G14680, OMERI01G19300, OMERI01G21840, OMERI01G22830, OMERI01G26980, OMERI01G28070, OMERI01G30840, OMERI01G34780, OMERI01G38010, OMERI01G40380, OMERI01G42090, OMERI02G01550, OMERI02G01830, OMERI02G04110, OMERI02G04240, OMERI02G06140, OMERI02G06780, OMERI02G07270, OMERI02G09140, OMERI02G15020, OMERI02G15810, OMERI02G18870, OMERI02G18920, OMERI02G27970, OMERI02G30030, OMERI02G30970, OMERI02G32060, OMERI02G33300, OMERI02G33370, OMERI02G35550, OMERI02G36150, OMERI03G02200, OMERI03G03450, OMERI03G06020, OMERI03G08400, OMERI03G09890, OMERI03G11110, OMERI03G11710, OMERI03G11720, OMERI03G13310, OMERI03G13340, OMERI03G15000, OMERI03G18830, OMERI03G19850, OMERI03G23210, OMERI03G23370, OMERI03G28380, OMERI03G29830, OMERI03G31860, OMERI03G33510, OMERI03G36690, OMERI04G00110, OMERI04G02160, OMERI04G04720, OMERI04G05020, OMERI04G05070, OMERI04G06240, OMERI04G06700, OMERI04G07060, OMERI04G13220, OMERI04G16990, OMERI04G21100, OMERI04G21470, OMERI04G21490, OMERI04G22790, OMERI04G25410, OMERI05G01650, OMERI05G01750, OMERI05G04850, OMERI05G12740, OMERI05G13750, OMERI05G19290, OMERI05G20670, OMERI05G22750, OMERI05G23130, OMERI06G00650, OMERI06G01920, OMERI06G02010, OMERI06G04610, OMERI06G04970, OMERI06G06710, OMERI06G08250, OMERI06G08290, OMERI06G09850, OMERI06G11200, OMERI06G11620, OMERI06G15160, OMERI06G16280, OMERI06G18900, OMERI06G21590, OMERI06G23030, OMERI06G23800, OMERI06G24440, OMERI06G26650, OMERI06G27930, OMERI07G03430, OMERI07G03750, OMERI07G04730, OMERI07G04830, OMERI07G05150, OMERI07G05720, OMERI07G05770, OMERI07G06990, OMERI07G10090, OMERI07G13440, OMERI07G18580, OMERI07G20230, OMERI07G22390, OMERI08G01600, OMERI08G01740, OMERI08G01980, OMERI08G05080, OMERI08G08560, OMERI08G09060, OMERI08G10850, OMERI09G03640, OMERI09G04370, OMERI09G06670, OMERI09G08440, OMERI09G10220, OMERI09G12680, OMERI09G13150, OMERI09G14190, OMERI10G03690, OMERI10G04980, OMERI10G12620, OMERI10G14260, OMERI10G14520, OMERI10G15120, OMERI11G06490, OMERI11G13100, OMERI12G10910, OMERI12G14960, RBCS, pgi